Organism: Elaphomyces granulatus. Proteins placed by automatic annotation (unreviewed entries).

Member: phosphatidylethanolamine N-methyltransferase (EC 2.1.1.17). Genes: Egran_01722 (A0A232M2E1)
  a 1,2-diacyl-sn-glycero-3-phosphoethanolamine + S-adenosyl-L-methionine = a 1,2-diacyl-sn-glycero-3-phospho-N-methylethanolamine + S-adenosyl-L-homocysteine + H(+) [RHEA:11164]
Member: phosphatidyl-N-methylethanolamine N-methyltransferase (EC 2.1.1.71). Genes: Egran_01907 (A0A232M1P6)
  a 1,2-diacyl-sn-glycero-3-phospho-N,N-dimethylethanolamine + S-adenosyl-L-methionine = a 1,2-diacyl-sn-glycero-3-phosphocholine + S-adenosyl-L-homocysteine + H(+) [RHEA:32739]
  a 1,2-diacyl-sn-glycero-3-phospho-N-methylethanolamine + S-adenosyl-L-methionine = a 1,2-diacyl-sn-glycero-3-phospho-N,N-dimethylethanolamine + S-adenosyl-L-homocysteine + H(+) [RHEA:32735]

Pathway: phosphatidylcholine biosynthesis (phospholipid metabolism) in Elaphomyces granulatus.
